ecModel_batch (Yeast-Species-GEMs, ec_Lachancea_thermotolerans_GEM): Reactions with no subsystem (part 7 of 16)
Organism: Lachancea thermotolerans
3355 reactions and 615 genes.

1295. phosphatidyl-L-serine (1-16:1, 2-16:1) transport, ER membrane-vacuolar membrane
   phosphatidyl-L-serine (1-16:1, 2-16:1) [endoplasmic reticulum membrane] -> phosphatidyl-L-serine (1-16:1, 2-16:1) [vacuolar membrane]

1296. phosphatidyl-L-serine (1-16:1, 2-16:1) transport, ER membrane-vacuolar membrane (reversible)
   phosphatidyl-L-serine (1-16:1, 2-16:1) [vacuolar membrane] -> phosphatidyl-L-serine (1-16:1, 2-16:1) [endoplasmic reticulum membrane]

1297. phosphatidyl-L-serine (1-16:1, 2-16:1) transport, ER membrane-Golgi membrane (arm)
   phosphatidyl-L-serine (1-16:1, 2-16:1) -> pmet_r_3814  (endoplasmic reticulum membrane)
   Genes: NEO1 or DNF3

1298. phosphatidyl-L-serine (1-16:1, 2-16:1) transport, ER membrane-Golgi membrane (No2)
   1.0288e-10 prot_C5DL47 [cytoplasm] + pmet_r_3814 [endoplasmic reticulum membrane] -> phosphatidyl-L-serine (1-16:1, 2-16:1) [Golgi membrane]
   Genes: DNF3

1299. phosphatidyl-L-serine (1-16:1, 2-16:1) transport, ER membrane-cell envelope (No1)
   phosphatidyl-L-serine (1-16:1, 2-16:1) [endoplasmic reticulum membrane] + 1.0288e-10 prot_C5DBN9 [cytoplasm] -> phosphatidyl-L-serine (1-16:1, 2-16:1) [cell envelope]
   Genes: NEO1

1300. phosphatidyl-L-serine (1-16:1, 2-16:1) transport, ER membrane-cell envelope (reversible) (No1)
   phosphatidyl-L-serine (1-16:1, 2-16:1) [cell envelope] + 1.0288e-10 prot_C5DBN9 [cytoplasm] -> phosphatidyl-L-serine (1-16:1, 2-16:1) [endoplasmic reticulum membrane]
   Genes: NEO1

1301. phosphatidyl-L-serine (1-16:1, 2-16:1) transport, ER membrane-Golgi membrane (reversible) (No2)
   1.0288e-10 prot_C5DL47 [cytoplasm] + pmet_r_3814_REV [Golgi membrane] -> phosphatidyl-L-serine (1-16:1, 2-16:1) [endoplasmic reticulum membrane]
   Genes: DNF3

1302. phosphatidyl-L-serine (1-18:0, 2-16:1) transport, ER membrane-Golgi membrane (No1)
   1.0288e-10 prot_C5DBN9 [cytoplasm] + pmet_r_3815 [endoplasmic reticulum membrane] -> phosphatidyl-L-serine (1-18:0, 2-16:1) [Golgi membrane]
   Genes: NEO1

1303. phosphatidyl-L-serine (1-18:0, 2-16:1) transport, ER membrane-Golgi membrane (reversible) (arm)
   phosphatidyl-L-serine (1-18:0, 2-16:1) -> pmet_r_3815_REV  (Golgi membrane)
   Genes: NEO1 or DNF3

1304. phosphatidyl-L-serine (1-18:0, 2-16:1) transport, ER membrane-Golgi membrane (reversible) (No1)
   1.0288e-10 prot_C5DBN9 [cytoplasm] + pmet_r_3815_REV [Golgi membrane] -> phosphatidyl-L-serine (1-18:0, 2-16:1) [endoplasmic reticulum membrane]
   Genes: NEO1

1305. phosphatidyl-L-serine (1-18:0, 2-16:1) [endoplasmic reticulum membrane] SLIME rxn
   phosphatidyl-L-serine (1-18:0, 2-16:1) [endoplasmic reticulum membrane] -> 0.762018 phosphatidyl-L-serine backbone [endoplasmic reticulum membrane] + 0.254413 C16:1 chain [cytoplasm] + 0.284483 C18:0 chain [cytoplasm]

1306. phosphatidyl-L-serine (1-18:0, 2-16:1) transport, ER membrane-mitochondrial membrane
   phosphatidyl-L-serine (1-18:0, 2-16:1) [endoplasmic reticulum membrane] -> phosphatidyl-L-serine (1-18:0, 2-16:1) [mitochondrial membrane]

1307. phosphatidyl-L-serine (1-18:0, 2-16:1) transport, ER membrane-mitochondrial membrane (reversible)
   phosphatidyl-L-serine (1-18:0, 2-16:1) [mitochondrial membrane] -> phosphatidyl-L-serine (1-18:0, 2-16:1) [endoplasmic reticulum membrane]

1308. phosphatidyl-L-serine (1-18:0, 2-16:1) transport, ER membrane-vacuolar membrane
   phosphatidyl-L-serine (1-18:0, 2-16:1) [endoplasmic reticulum membrane] -> phosphatidyl-L-serine (1-18:0, 2-16:1) [vacuolar membrane]

1309. phosphatidyl-L-serine (1-18:0, 2-16:1) transport, ER membrane-vacuolar membrane (reversible)
   phosphatidyl-L-serine (1-18:0, 2-16:1) [vacuolar membrane] -> phosphatidyl-L-serine (1-18:0, 2-16:1) [endoplasmic reticulum membrane]

1310. phosphatidyl-L-serine (1-18:0, 2-16:1) transport, ER membrane-Golgi membrane (arm)
   phosphatidyl-L-serine (1-18:0, 2-16:1) -> pmet_r_3815  (endoplasmic reticulum membrane)
   Genes: NEO1 or DNF3

1311. phosphatidyl-L-serine (1-18:0, 2-16:1) transport, ER membrane-Golgi membrane (No2)
   1.0288e-10 prot_C5DL47 [cytoplasm] + pmet_r_3815 [endoplasmic reticulum membrane] -> phosphatidyl-L-serine (1-18:0, 2-16:1) [Golgi membrane]
   Genes: DNF3

1312. phosphatidyl-L-serine (1-18:0, 2-16:1) transport, ER membrane-cell envelope (No1)
   phosphatidyl-L-serine (1-18:0, 2-16:1) [endoplasmic reticulum membrane] + 1.0288e-10 prot_C5DBN9 [cytoplasm] -> phosphatidyl-L-serine (1-18:0, 2-16:1) [cell envelope]
   Genes: NEO1

1313. phosphatidyl-L-serine (1-18:0, 2-16:1) transport, ER membrane-cell envelope (reversible) (No1)
   phosphatidyl-L-serine (1-18:0, 2-16:1) [cell envelope] + 1.0288e-10 prot_C5DBN9 [cytoplasm] -> phosphatidyl-L-serine (1-18:0, 2-16:1) [endoplasmic reticulum membrane]
   Genes: NEO1

1314. phosphatidyl-L-serine (1-18:0, 2-16:1) transport, ER membrane-Golgi membrane (reversible) (No2)
   1.0288e-10 prot_C5DL47 [cytoplasm] + pmet_r_3815_REV [Golgi membrane] -> phosphatidyl-L-serine (1-18:0, 2-16:1) [endoplasmic reticulum membrane]
   Genes: DNF3

1315. phosphatidyl-L-serine (1-18:1, 2-16:1) transport, ER membrane-Golgi membrane (No1)
   1.0288e-10 prot_C5DBN9 [cytoplasm] + pmet_r_3816 [endoplasmic reticulum membrane] -> phosphatidyl-L-serine (1-18:1, 2-16:1) [Golgi membrane]
   Genes: NEO1

1316. phosphatidyl-L-serine (1-18:1, 2-16:1) transport, ER membrane-Golgi membrane (reversible) (arm)
   phosphatidyl-L-serine (1-18:1, 2-16:1) -> pmet_r_3816_REV  (Golgi membrane)
   Genes: NEO1 or DNF3

1317. phosphatidyl-L-serine (1-18:1, 2-16:1) transport, ER membrane-Golgi membrane (reversible) (No1)
   1.0288e-10 prot_C5DBN9 [cytoplasm] + pmet_r_3816_REV [Golgi membrane] -> phosphatidyl-L-serine (1-18:1, 2-16:1) [endoplasmic reticulum membrane]
   Genes: NEO1

1318. phosphatidyl-L-serine (1-18:1, 2-16:1) [endoplasmic reticulum membrane] SLIME rxn
   phosphatidyl-L-serine (1-18:1, 2-16:1) [endoplasmic reticulum membrane] -> 0.760002 phosphatidyl-L-serine backbone [endoplasmic reticulum membrane] + 0.254413 C16:1 chain [cytoplasm] + 0.282467 C18:1 chain [cytoplasm]

1319. phosphatidyl-L-serine (1-18:1, 2-16:1) transport, ER membrane-mitochondrial membrane
   phosphatidyl-L-serine (1-18:1, 2-16:1) [endoplasmic reticulum membrane] -> phosphatidyl-L-serine (1-18:1, 2-16:1) [mitochondrial membrane]

1320. phosphatidyl-L-serine (1-18:1, 2-16:1) transport, ER membrane-mitochondrial membrane (reversible)
   phosphatidyl-L-serine (1-18:1, 2-16:1) [mitochondrial membrane] -> phosphatidyl-L-serine (1-18:1, 2-16:1) [endoplasmic reticulum membrane]

1321. phosphatidyl-L-serine (1-18:1, 2-16:1) transport, ER membrane-vacuolar membrane
   phosphatidyl-L-serine (1-18:1, 2-16:1) [endoplasmic reticulum membrane] -> phosphatidyl-L-serine (1-18:1, 2-16:1) [vacuolar membrane]

1322. phosphatidyl-L-serine (1-18:1, 2-16:1) transport, ER membrane-vacuolar membrane (reversible)
   phosphatidyl-L-serine (1-18:1, 2-16:1) [vacuolar membrane] -> phosphatidyl-L-serine (1-18:1, 2-16:1) [endoplasmic reticulum membrane]

1323. phosphatidyl-L-serine (1-18:1, 2-16:1) transport, ER membrane-Golgi membrane (arm)
   phosphatidyl-L-serine (1-18:1, 2-16:1) -> pmet_r_3816  (endoplasmic reticulum membrane)
   Genes: NEO1 or DNF3

1324. phosphatidyl-L-serine (1-18:1, 2-16:1) transport, ER membrane-Golgi membrane (No2)
   1.0288e-10 prot_C5DL47 [cytoplasm] + pmet_r_3816 [endoplasmic reticulum membrane] -> phosphatidyl-L-serine (1-18:1, 2-16:1) [Golgi membrane]
   Genes: DNF3

1325. phosphatidyl-L-serine (1-18:1, 2-16:1) transport, ER membrane-cell envelope (No1)
   phosphatidyl-L-serine (1-18:1, 2-16:1) [endoplasmic reticulum membrane] + 1.0288e-10 prot_C5DBN9 [cytoplasm] -> phosphatidyl-L-serine (1-18:1, 2-16:1) [cell envelope]
   Genes: NEO1

1326. phosphatidyl-L-serine (1-18:1, 2-16:1) transport, ER membrane-cell envelope (reversible) (No1)
   phosphatidyl-L-serine (1-18:1, 2-16:1) [cell envelope] + 1.0288e-10 prot_C5DBN9 [cytoplasm] -> phosphatidyl-L-serine (1-18:1, 2-16:1) [endoplasmic reticulum membrane]
   Genes: NEO1

1327. phosphatidyl-L-serine (1-18:1, 2-16:1) transport, ER membrane-Golgi membrane (reversible) (No2)
   1.0288e-10 prot_C5DL47 [cytoplasm] + pmet_r_3816_REV [Golgi membrane] -> phosphatidyl-L-serine (1-18:1, 2-16:1) [endoplasmic reticulum membrane]
   Genes: DNF3

1328. phosphatidyl-L-serine (1-16:0, 2-18:1) transport, ER membrane-Golgi membrane (No1)
   1.0288e-10 prot_C5DBN9 [cytoplasm] + pmet_r_3817 [endoplasmic reticulum membrane] -> phosphatidyl-L-serine (1-16:0, 2-18:1) [Golgi membrane]
   Genes: NEO1

1329. phosphatidyl-L-serine (1-16:0, 2-18:1) transport, ER membrane-Golgi membrane (reversible) (arm)
   phosphatidyl-L-serine (1-16:0, 2-18:1) -> pmet_r_3817_REV  (Golgi membrane)
   Genes: NEO1 or DNF3

1330. phosphatidyl-L-serine (1-16:0, 2-18:1) transport, ER membrane-Golgi membrane (reversible) (No1)
   1.0288e-10 prot_C5DBN9 [cytoplasm] + pmet_r_3817_REV [Golgi membrane] -> phosphatidyl-L-serine (1-16:0, 2-18:1) [endoplasmic reticulum membrane]
   Genes: NEO1

1331. phosphatidyl-L-serine (1-16:0, 2-18:1) [endoplasmic reticulum membrane] SLIME rxn
   phosphatidyl-L-serine (1-16:0, 2-18:1) [endoplasmic reticulum membrane] -> 0.762018 phosphatidyl-L-serine backbone [endoplasmic reticulum membrane] + 0.256429 C16:0 chain [cytoplasm] + 0.282467 C18:1 chain [cytoplasm]

1332. phosphatidyl-L-serine (1-16:0, 2-18:1) transport, ER membrane-mitochondrial membrane
   phosphatidyl-L-serine (1-16:0, 2-18:1) [endoplasmic reticulum membrane] -> phosphatidyl-L-serine (1-16:0, 2-18:1) [mitochondrial membrane]

1333. phosphatidyl-L-serine (1-16:0, 2-18:1) transport, ER membrane-mitochondrial membrane (reversible)
   phosphatidyl-L-serine (1-16:0, 2-18:1) [mitochondrial membrane] -> phosphatidyl-L-serine (1-16:0, 2-18:1) [endoplasmic reticulum membrane]

1334. phosphatidyl-L-serine (1-16:0, 2-18:1) transport, ER membrane-vacuolar membrane
   phosphatidyl-L-serine (1-16:0, 2-18:1) [endoplasmic reticulum membrane] -> phosphatidyl-L-serine (1-16:0, 2-18:1) [vacuolar membrane]

1335. phosphatidyl-L-serine (1-16:0, 2-18:1) transport, ER membrane-vacuolar membrane (reversible)
   phosphatidyl-L-serine (1-16:0, 2-18:1) [vacuolar membrane] -> phosphatidyl-L-serine (1-16:0, 2-18:1) [endoplasmic reticulum membrane]

1336. phosphatidyl-L-serine (1-16:0, 2-18:1) transport, ER membrane-Golgi membrane (arm)
   phosphatidyl-L-serine (1-16:0, 2-18:1) -> pmet_r_3817  (endoplasmic reticulum membrane)
   Genes: NEO1 or DNF3

1337. phosphatidyl-L-serine (1-16:0, 2-18:1) transport, ER membrane-Golgi membrane (No2)
   1.0288e-10 prot_C5DL47 [cytoplasm] + pmet_r_3817 [endoplasmic reticulum membrane] -> phosphatidyl-L-serine (1-16:0, 2-18:1) [Golgi membrane]
   Genes: DNF3

1338. phosphatidyl-L-serine (1-16:0, 2-18:1) transport, ER membrane-cell envelope (No1)
   phosphatidyl-L-serine (1-16:0, 2-18:1) [endoplasmic reticulum membrane] + 1.0288e-10 prot_C5DBN9 [cytoplasm] -> phosphatidyl-L-serine (1-16:0, 2-18:1) [cell envelope]
   Genes: NEO1

1339. phosphatidyl-L-serine (1-16:0, 2-18:1) transport, ER membrane-cell envelope (reversible) (No1)
   phosphatidyl-L-serine (1-16:0, 2-18:1) [cell envelope] + 1.0288e-10 prot_C5DBN9 [cytoplasm] -> phosphatidyl-L-serine (1-16:0, 2-18:1) [endoplasmic reticulum membrane]
   Genes: NEO1

1340. phosphatidyl-L-serine (1-16:0, 2-18:1) transport, ER membrane-Golgi membrane (reversible) (No2)
   1.0288e-10 prot_C5DL47 [cytoplasm] + pmet_r_3817_REV [Golgi membrane] -> phosphatidyl-L-serine (1-16:0, 2-18:1) [endoplasmic reticulum membrane]
   Genes: DNF3

1341. phosphatidyl-L-serine (1-16:1, 2-18:1) transport, ER membrane-Golgi membrane (No1)
   1.0288e-10 prot_C5DBN9 [cytoplasm] + pmet_r_3818 [endoplasmic reticulum membrane] -> phosphatidyl-L-serine (1-16:1, 2-18:1) [Golgi membrane]
   Genes: NEO1

1342. phosphatidyl-L-serine (1-16:1, 2-18:1) transport, ER membrane-Golgi membrane (reversible) (arm)
   phosphatidyl-L-serine (1-16:1, 2-18:1) -> pmet_r_3818_REV  (Golgi membrane)
   Genes: NEO1 or DNF3

1343. phosphatidyl-L-serine (1-16:1, 2-18:1) transport, ER membrane-Golgi membrane (reversible) (No1)
   1.0288e-10 prot_C5DBN9 [cytoplasm] + pmet_r_3818_REV [Golgi membrane] -> phosphatidyl-L-serine (1-16:1, 2-18:1) [endoplasmic reticulum membrane]
   Genes: NEO1

1344. phosphatidyl-L-serine (1-16:1, 2-18:1) [endoplasmic reticulum membrane] SLIME rxn
   phosphatidyl-L-serine (1-16:1, 2-18:1) [endoplasmic reticulum membrane] -> 0.760002 phosphatidyl-L-serine backbone [endoplasmic reticulum membrane] + 0.254413 C16:1 chain [cytoplasm] + 0.282467 C18:1 chain [cytoplasm]

1345. phosphatidyl-L-serine (1-16:1, 2-18:1) transport, ER membrane-mitochondrial membrane
   phosphatidyl-L-serine (1-16:1, 2-18:1) [endoplasmic reticulum membrane] -> phosphatidyl-L-serine (1-16:1, 2-18:1) [mitochondrial membrane]

1346. phosphatidyl-L-serine (1-16:1, 2-18:1) transport, ER membrane-mitochondrial membrane (reversible)
   phosphatidyl-L-serine (1-16:1, 2-18:1) [mitochondrial membrane] -> phosphatidyl-L-serine (1-16:1, 2-18:1) [endoplasmic reticulum membrane]

1347. phosphatidyl-L-serine (1-16:1, 2-18:1) transport, ER membrane-vacuolar membrane
   phosphatidyl-L-serine (1-16:1, 2-18:1) [endoplasmic reticulum membrane] -> phosphatidyl-L-serine (1-16:1, 2-18:1) [vacuolar membrane]

1348. phosphatidyl-L-serine (1-16:1, 2-18:1) transport, ER membrane-vacuolar membrane (reversible)
   phosphatidyl-L-serine (1-16:1, 2-18:1) [vacuolar membrane] -> phosphatidyl-L-serine (1-16:1, 2-18:1) [endoplasmic reticulum membrane]

1349. phosphatidyl-L-serine (1-16:1, 2-18:1) transport, ER membrane-Golgi membrane (arm)
   phosphatidyl-L-serine (1-16:1, 2-18:1) -> pmet_r_3818  (endoplasmic reticulum membrane)
   Genes: NEO1 or DNF3

1350. phosphatidyl-L-serine (1-16:1, 2-18:1) transport, ER membrane-Golgi membrane (No2)
   1.0288e-10 prot_C5DL47 [cytoplasm] + pmet_r_3818 [endoplasmic reticulum membrane] -> phosphatidyl-L-serine (1-16:1, 2-18:1) [Golgi membrane]
   Genes: DNF3

1351. phosphatidyl-L-serine (1-16:1, 2-18:1) transport, ER membrane-cell envelope (No1)
   phosphatidyl-L-serine (1-16:1, 2-18:1) [endoplasmic reticulum membrane] + 1.0288e-10 prot_C5DBN9 [cytoplasm] -> phosphatidyl-L-serine (1-16:1, 2-18:1) [cell envelope]
   Genes: NEO1

1352. phosphatidyl-L-serine (1-16:1, 2-18:1) transport, ER membrane-cell envelope (reversible) (No1)
   phosphatidyl-L-serine (1-16:1, 2-18:1) [cell envelope] + 1.0288e-10 prot_C5DBN9 [cytoplasm] -> phosphatidyl-L-serine (1-16:1, 2-18:1) [endoplasmic reticulum membrane]
   Genes: NEO1

1353. phosphatidyl-L-serine (1-16:1, 2-18:1) transport, ER membrane-Golgi membrane (reversible) (No2)
   1.0288e-10 prot_C5DL47 [cytoplasm] + pmet_r_3818_REV [Golgi membrane] -> phosphatidyl-L-serine (1-16:1, 2-18:1) [endoplasmic reticulum membrane]
   Genes: DNF3

1354. phosphatidyl-L-serine (1-18:0, 2-18:1) transport, ER membrane-Golgi membrane (No1)
   1.0288e-10 prot_C5DBN9 [cytoplasm] + pmet_r_3819 [endoplasmic reticulum membrane] -> phosphatidyl-L-serine (1-18:0, 2-18:1) [Golgi membrane]
   Genes: NEO1

1355. phosphatidyl-L-serine (1-18:0, 2-18:1) transport, ER membrane-Golgi membrane (reversible) (arm)
   phosphatidyl-L-serine (1-18:0, 2-18:1) -> pmet_r_3819_REV  (Golgi membrane)
   Genes: NEO1 or DNF3

1356. phosphatidyl-L-serine (1-18:0, 2-18:1) transport, ER membrane-Golgi membrane (reversible) (No1)
   1.0288e-10 prot_C5DBN9 [cytoplasm] + pmet_r_3819_REV [Golgi membrane] -> phosphatidyl-L-serine (1-18:0, 2-18:1) [endoplasmic reticulum membrane]
   Genes: NEO1

1357. phosphatidyl-L-serine (1-18:0, 2-18:1) [endoplasmic reticulum membrane] SLIME rxn
   phosphatidyl-L-serine (1-18:0, 2-18:1) [endoplasmic reticulum membrane] -> 0.790072 phosphatidyl-L-serine backbone [endoplasmic reticulum membrane] + 0.284483 C18:0 chain [cytoplasm] + 0.282467 C18:1 chain [cytoplasm]

1358. phosphatidyl-L-serine (1-18:0, 2-18:1) transport, ER membrane-mitochondrial membrane
   phosphatidyl-L-serine (1-18:0, 2-18:1) [endoplasmic reticulum membrane] -> phosphatidyl-L-serine (1-18:0, 2-18:1) [mitochondrial membrane]

1359. phosphatidyl-L-serine (1-18:0, 2-18:1) transport, ER membrane-mitochondrial membrane (reversible)
   phosphatidyl-L-serine (1-18:0, 2-18:1) [mitochondrial membrane] -> phosphatidyl-L-serine (1-18:0, 2-18:1) [endoplasmic reticulum membrane]

1360. phosphatidyl-L-serine (1-18:0, 2-18:1) transport, ER membrane-vacuolar membrane
   phosphatidyl-L-serine (1-18:0, 2-18:1) [endoplasmic reticulum membrane] -> phosphatidyl-L-serine (1-18:0, 2-18:1) [vacuolar membrane]

1361. phosphatidyl-L-serine (1-18:0, 2-18:1) transport, ER membrane-vacuolar membrane (reversible)
   phosphatidyl-L-serine (1-18:0, 2-18:1) [vacuolar membrane] -> phosphatidyl-L-serine (1-18:0, 2-18:1) [endoplasmic reticulum membrane]

1362. phosphatidyl-L-serine (1-18:0, 2-18:1) transport, ER membrane-Golgi membrane (arm)
   phosphatidyl-L-serine (1-18:0, 2-18:1) -> pmet_r_3819  (endoplasmic reticulum membrane)
   Genes: NEO1 or DNF3

1363. phosphatidyl-L-serine (1-18:0, 2-18:1) transport, ER membrane-Golgi membrane (No2)
   1.0288e-10 prot_C5DL47 [cytoplasm] + pmet_r_3819 [endoplasmic reticulum membrane] -> phosphatidyl-L-serine (1-18:0, 2-18:1) [Golgi membrane]
   Genes: DNF3

1364. phosphatidyl-L-serine (1-18:0, 2-18:1) transport, ER membrane-cell envelope (No1)
   phosphatidyl-L-serine (1-18:0, 2-18:1) [endoplasmic reticulum membrane] + 1.0288e-10 prot_C5DBN9 [cytoplasm] -> phosphatidyl-L-serine (1-18:0, 2-18:1) [cell envelope]
   Genes: NEO1

1365. phosphatidyl-L-serine (1-18:0, 2-18:1) transport, ER membrane-cell envelope (reversible) (No1)
   phosphatidyl-L-serine (1-18:0, 2-18:1) [cell envelope] + 1.0288e-10 prot_C5DBN9 [cytoplasm] -> phosphatidyl-L-serine (1-18:0, 2-18:1) [endoplasmic reticulum membrane]
   Genes: NEO1

1366. phosphatidyl-L-serine (1-18:0, 2-18:1) transport, ER membrane-Golgi membrane (reversible) (No2)
   1.0288e-10 prot_C5DL47 [cytoplasm] + pmet_r_3819_REV [Golgi membrane] -> phosphatidyl-L-serine (1-18:0, 2-18:1) [endoplasmic reticulum membrane]
   Genes: DNF3

1367. phosphatidyl-L-serine (1-18:1, 2-18:1) transport, ER membrane-Golgi membrane (No1)
   1.0288e-10 prot_C5DBN9 [cytoplasm] + pmet_r_3820 [endoplasmic reticulum membrane] -> phosphatidyl-L-serine (1-18:1, 2-18:1) [Golgi membrane]
   Genes: NEO1

1368. phosphatidyl-L-serine (1-18:1, 2-18:1) transport, ER membrane-Golgi membrane (reversible) (arm)
   phosphatidyl-L-serine (1-18:1, 2-18:1) -> pmet_r_3820_REV  (Golgi membrane)
   Genes: NEO1 or DNF3

1369. phosphatidyl-L-serine (1-18:1, 2-18:1) transport, ER membrane-Golgi membrane (reversible) (No1)
   1.0288e-10 prot_C5DBN9 [cytoplasm] + pmet_r_3820_REV [Golgi membrane] -> phosphatidyl-L-serine (1-18:1, 2-18:1) [endoplasmic reticulum membrane]
   Genes: NEO1

1370. phosphatidyl-L-serine (1-18:1, 2-18:1) [endoplasmic reticulum membrane] SLIME rxn
   phosphatidyl-L-serine (1-18:1, 2-18:1) [endoplasmic reticulum membrane] -> 0.788056 phosphatidyl-L-serine backbone [endoplasmic reticulum membrane] + 0.564934 C18:1 chain [cytoplasm]

1371. phosphatidyl-L-serine (1-18:1, 2-18:1) transport, ER membrane-mitochondrial membrane
   phosphatidyl-L-serine (1-18:1, 2-18:1) [endoplasmic reticulum membrane] -> phosphatidyl-L-serine (1-18:1, 2-18:1) [mitochondrial membrane]

1372. phosphatidyl-L-serine (1-18:1, 2-18:1) transport, ER membrane-mitochondrial membrane (reversible)
   phosphatidyl-L-serine (1-18:1, 2-18:1) [mitochondrial membrane] -> phosphatidyl-L-serine (1-18:1, 2-18:1) [endoplasmic reticulum membrane]

1373. phosphatidyl-L-serine (1-18:1, 2-18:1) transport, ER membrane-vacuolar membrane
   phosphatidyl-L-serine (1-18:1, 2-18:1) [endoplasmic reticulum membrane] -> phosphatidyl-L-serine (1-18:1, 2-18:1) [vacuolar membrane]

1374. phosphatidyl-L-serine (1-18:1, 2-18:1) transport, ER membrane-vacuolar membrane (reversible)
   phosphatidyl-L-serine (1-18:1, 2-18:1) [vacuolar membrane] -> phosphatidyl-L-serine (1-18:1, 2-18:1) [endoplasmic reticulum membrane]

1375. phosphatidyl-L-serine (1-18:1, 2-18:1) transport, ER membrane-Golgi membrane (arm)
   phosphatidyl-L-serine (1-18:1, 2-18:1) -> pmet_r_3820  (endoplasmic reticulum membrane)
   Genes: NEO1 or DNF3

1376. phosphatidyl-L-serine (1-18:1, 2-18:1) transport, ER membrane-Golgi membrane (No2)
   1.0288e-10 prot_C5DL47 [cytoplasm] + pmet_r_3820 [endoplasmic reticulum membrane] -> phosphatidyl-L-serine (1-18:1, 2-18:1) [Golgi membrane]
   Genes: DNF3

1377. phosphatidyl-L-serine (1-18:1, 2-18:1) transport, ER membrane-cell envelope (No1)
   phosphatidyl-L-serine (1-18:1, 2-18:1) [endoplasmic reticulum membrane] + 1.0288e-10 prot_C5DBN9 [cytoplasm] -> phosphatidyl-L-serine (1-18:1, 2-18:1) [cell envelope]
   Genes: NEO1

1378. phosphatidyl-L-serine (1-18:1, 2-18:1) transport, ER membrane-cell envelope (reversible) (No1)
   phosphatidyl-L-serine (1-18:1, 2-18:1) [cell envelope] + 1.0288e-10 prot_C5DBN9 [cytoplasm] -> phosphatidyl-L-serine (1-18:1, 2-18:1) [endoplasmic reticulum membrane]
   Genes: NEO1

1379. phosphatidyl-L-serine (1-18:1, 2-18:1) transport, ER membrane-Golgi membrane (reversible) (No2)
   1.0288e-10 prot_C5DL47 [cytoplasm] + pmet_r_3820_REV [Golgi membrane] -> phosphatidyl-L-serine (1-18:1, 2-18:1) [endoplasmic reticulum membrane]
   Genes: DNF3

1380. draw_prot_C5DBS7
   50.8854 prot_pool -> prot_C5DBS7  (cytoplasm)
   Genes: SER33

1381. draw_prot_C5DBU9
   17.6498 prot_pool -> prot_C5DBU9  (cytoplasm)
   Genes: YAH1

1382. 3-hexaprenyl-4,5-dihydroxybenzoate hydroxylase (No1)
   pmet_r_0043 + 5.4897e-06 prot_C5DBU9 -> 3-hexaprenyl-4,5-dihydroxybenzoic acid  (cytoplasm)
   Genes: YAH1

1383. 3-hexaprenyl-4,5-dihydroxybenzoate transport
   3-hexaprenyl-4,5-dihydroxybenzoic acid [cytoplasm] -> 3-hexaprenyl-4,5-dihydroxybenzoic acid [mitochondrion]

1384. 3-hexaprenyl-4,5-dihydroxybenzoate transport (reversible)
   3-hexaprenyl-4,5-dihydroxybenzoic acid [mitochondrion] -> 3-hexaprenyl-4,5-dihydroxybenzoic acid [cytoplasm]

1385. draw_prot_C5DBW5
   109.271 prot_pool -> prot_C5DBW5  (cytoplasm)
   Genes: PFK1

1386. draw_prot_C5DBW6
   39.7494 prot_pool -> prot_C5DBW6  (cytoplasm)
   Genes: GLO1

1387. draw_prot_C5DBW8
   54.4691 prot_pool -> prot_C5DBW8  (cytoplasm)
   Genes: URK1

1388. draw_prot_C5DBZ6
   58.1611 prot_pool -> prot_C5DBZ6  (cytoplasm)
   Genes: ATG15

1389. draw_prot_C5DC00
   60.7559 prot_pool -> prot_C5DC00  (cytoplasm)
   Genes: ALG12

1390. draw_prot_C5DC20
   40.8038 prot_pool -> prot_C5DC20  (cytoplasm)
   Genes: COQ2

1391. draw_prot_C5DC22
   14.6117 prot_pool -> prot_C5DC22  (cytoplasm)
   Genes: TRX3

1392. draw_prot_C5DC24
   44.3875 prot_pool -> prot_C5DC24  (cytoplasm)
   Genes: MVD1

1393. draw_prot_C5DC91
   24.2938 prot_pool -> prot_C5DC91  (cytoplasm)
   Genes: OPI3

1394. draw_prot_C5DCA1
   22.0807 prot_pool -> prot_C5DCA1  (cytoplasm)
   Genes: MDE1

1395. 5-methylthio-5-deoxy-D-ribulose 1-phosphate dehydratase (No1)
   S-methyl-5-thio-D-ribulose 1-phosphate + 1.1111e-05 prot_C5DCA1 -> 5-(methylsulfanyl)-2,3-dioxopentyl phosphate + H2O  (cytoplasm)
   Genes: MDE1

1396. draw_prot_C5DCB8
   45.8756 prot_pool -> prot_C5DCB8  (cytoplasm)
   Genes: GPI14

1397. draw_prot_C5DCC4
   44.6279 prot_pool -> prot_C5DCC4  (cytoplasm)
   Genes: PDX1

1398. draw_prot_C5DCC5
   56.6438 prot_pool -> prot_C5DCC5  (cytoplasm)
   Genes: MET3

1399. draw_prot_C5DCI5
   35.1951 prot_pool -> prot_C5DCI5  (cytoplasm)
   Genes: MEU1

1400. draw_prot_C5DCJ7
   45.1665 prot_pool -> prot_C5DCJ7  (cytoplasm)
   Genes: TYS1

1401. draw_prot_C5DCL0
   34.6871 prot_pool -> prot_C5DCL0  (cytoplasm)
   Genes: THI4

1402. draw_prot_C5DCL1
   46.1228 prot_pool -> prot_C5DCL1  (cytoplasm)
   Genes: RNR2

1403. draw_prot_C5DCL3
   17.0694 prot_pool -> prot_C5DCL3  (cytoplasm)
   Genes: YNK1

1404. draw_prot_C5DCN3
   47.2313 prot_pool -> prot_C5DCN3  (cytoplasm)
   Genes: ARG7

1405. draw_prot_C5DCQ0
   63.1985 prot_pool -> prot_C5DCQ0  (cytoplasm)
   Genes: ILV1

1406. draw_prot_C5DCR8
   112.609 prot_pool -> prot_C5DCR8  (cytoplasm)
   Genes: SET1

1407. draw_prot_C5DCW0
   40.4079 prot_pool -> prot_C5DCW0  (cytoplasm)
   Genes: AAH1

1408. draw_prot_C5DCW2
   58.9455 prot_pool -> prot_C5DCW2  (cytoplasm)
   Genes: ARO9

1409. draw_prot_C5DCY4
   57.6572 prot_pool -> prot_C5DCY4  (cytoplasm)
   Genes: PSD1

1410. draw_prot_C5DD00
   117.695 prot_pool -> prot_C5DD00  (cytoplasm)
   Genes: GDH2

1411. draw_prot_C5DD41
   63.2548 prot_pool -> prot_C5DD41  (cytoplasm)
   Genes: ALG9

1412. draw_prot_C5DD42
   48.2582 prot_pool -> prot_C5DD42  (cytoplasm)
   Genes: ADE12

1413. draw_prot_C5DD65
   53.976 prot_pool -> prot_C5DD65  (cytoplasm)
   Genes: GND2

1414. draw_prot_C5DD85
   50.3904 prot_pool -> prot_C5DD85  (cytoplasm)
   Genes: HER2

1415. draw_prot_C5DD99
   56.4325 prot_pool -> prot_C5DD99  (cytoplasm)
   Genes: ADE4

1416. draw_prot_C5DDA1
   25.6358 prot_pool -> prot_C5DDA1  (cytoplasm)
   Genes: ATM1

1417. Iron-sulfur clusters transporter ATM1, mitochondrial (No1)
   ATP [mitochondrion] + H2O [mitochondrion] + porphyrin [mitochondrion] + 7.6523e-06 prot_C5DDA1 [cytoplasm] -> ADP [mitochondrion] + H+ [mitochondrion] + phosphate [mitochondrion] + porphyrin [cytoplasm]
   Genes: ATM1

1418. Iron-sulfur clusters transporter ATM1, mitochondrial (reversible) (No1)
   ADP [mitochondrion] + H+ [mitochondrion] + phosphate [mitochondrion] + porphyrin [cytoplasm] + 7.6523e-06 prot_C5DDA1 [cytoplasm] -> ATP [mitochondrion] + H2O [mitochondrion] + porphyrin [mitochondrion]
   Genes: ATM1

1419. draw_prot_C5DDA2
   66.142 prot_pool -> prot_C5DDA2  (cytoplasm)
   Genes: TGL3

1420. draw_prot_C5DDF2
   31.6371 prot_pool -> prot_C5DDF2  (cytoplasm)
   Genes: URA6

1421. draw_prot_C5DDF5
   41.4892 prot_pool -> prot_C5DDF5  (cytoplasm)
   Genes: LYS1

1422. draw_prot_C5DDF8
   36.4498 prot_pool -> prot_C5DDF8  (cytoplasm)
   Genes: RAM2

1423. draw_prot_C5DDH8
   27.3183 prot_pool -> prot_C5DDH8  (cytoplasm)
   Genes: CYT2

1424. Cytochrome c apocytochrome-c-lyase (No2)
   pmet_r_4152 [mitochondrion] + 4.1459e-08 prot_C5DDH8 [cytoplasm] -> ferroheme b [mitochondrion] + Apocytochrome c [mitochondrion]
   Genes: CYT2

1425. Cytochrome c apocytochrome-c-lyase (reversible) (arm)
   ferroheme b + Apocytochrome c -> pmet_r_4152_REV  (mitochondrion)
   Genes: CYC3 or CYT2

1426. Cytochrome c apocytochrome-c-lyase (reversible) (No1)
   4.1459e-08 prot_C5DG01 [cytoplasm] + pmet_r_4152_REV [mitochondrion] -> Cytochrome c [mitochondrion]
   Genes: CYC3

1427. Cytochrome c apocytochrome-c-lyase (arm)
   Cytochrome c -> pmet_r_4152  (mitochondrion)
   Genes: CYC3 or CYT2

1428. Cytochrome c apocytochrome-c-lyase (No1)
   pmet_r_4152 [mitochondrion] + 4.1459e-08 prot_C5DG01 [cytoplasm] -> ferroheme b [mitochondrion] + Apocytochrome c [mitochondrion]
   Genes: CYC3

1429. Cytochrome c apocytochrome-c-lyase (reversible) (No2)
   4.1459e-08 prot_C5DDH8 [cytoplasm] + pmet_r_4152_REV [mitochondrion] -> Cytochrome c [mitochondrion]
   Genes: CYT2

1430. draw_prot_C5DDI2
   35.0781 prot_pool -> prot_C5DDI2  (cytoplasm)
   Genes: MDH1

1431. draw_prot_C5DDK7
   59.5899 prot_pool -> prot_C5DDK7  (cytoplasm)
   Genes: DIE2

1432. draw_prot_C5DDR3
   53.4872 prot_pool -> prot_C5DDR3  (cytoplasm)
   Genes: OSM1

1433. draw_prot_C5DDS2
   49.865 prot_pool -> prot_C5DDS2  (cytoplasm)
   Genes: UTR1

1434. draw_prot_C5DDS3
   12.301 prot_pool -> prot_C5DDS3  (cytoplasm)
   Genes: CYC7

1435. draw_prot_C5DDS4
   24.2405 prot_pool -> prot_C5DDS4  (cytoplasm)
   Genes: UTR4

1436. draw_prot_C5DDS9
   110.44 prot_pool -> prot_C5DDS9  (cytoplasm)
   Genes: SPF1

1437. Manganese-transporting ATPase 1 (EC 3.6.3.-) (No1)
   ATP [cytoplasm] + H2O [cytoplasm] + Mn(2+) [cytoplasm] + 3.9683e-06 prot_C5DDS9 [cytoplasm] -> ADP [cytoplasm] + H+ [cytoplasm] + phosphate [cytoplasm] + Mn(2+) [endoplasmic reticulum]
   Genes: SPF1

1438. Manganese-transporting ATPase 1 (EC 3.6.3.-) (reversible) (No1)
   ADP [cytoplasm] + H+ [cytoplasm] + phosphate [cytoplasm] + Mn(2+) [endoplasmic reticulum] + 8.1699e-06 prot_C5DDS9 [cytoplasm] -> ATP [cytoplasm] + H2O [cytoplasm] + Mn(2+) [cytoplasm]
   Genes: SPF1

1439. Mn(2+) transport (reversible)
   H+ [cytoplasm] + Mn(2+) [cytoplasm] -> H+ [extracellular] + Mn(2+) [extracellular]
   Genes: HIP1

1440. Mn(2+) transport
   H+ [extracellular] + Mn(2+) [extracellular] -> H+ [cytoplasm] + Mn(2+) [cytoplasm]
   Genes: HIP1

1441. draw_prot_C5DDV5
   44.6077 prot_pool -> prot_C5DDV5  (cytoplasm)
   Genes: SCS7

1442. ceramide-1 hydroxylase (24C) (No1)
   ceramide-1 (C24) [endoplasmic reticulum] + H+ [endoplasmic reticulum] + NADPH [endoplasmic reticulum] + oxygen [endoplasmic reticulum] + 3.0864e-07 prot_C5DDV5 [cytoplasm] -> ceramide-2' (C24) [endoplasmic reticulum] + H2O [endoplasmic reticulum] + NADP(+) [endoplasmic reticulum]
   Genes: SCS7

1443. ceramide-2' (sphinganine:n-C24:0OH) transport
   ceramide-2' (C24) [endoplasmic reticulum] -> ceramide-2' (C24) [Golgi]

1444. IPC synthase (PI (1-16:0, 2-16:1) ceramide-2' (C24)), EC 2.-.-.-
   ceramide-2' (C24) [Golgi] + 1-phosphatidyl-1D-myo-inositol (1-16:0, 2-16:1) [Golgi membrane] -> inositol-P-ceramide B' (C24) [Golgi] + diglyceride (1-16:0, 2-16:1) [Golgi membrane]
   Genes: KEI1 and AUR1

1445. inositol-P-ceramide B' (C24) [Golgi] SLIME rxn
   inositol-P-ceramide B' (C24) [Golgi] -> 0.910264 inositol-P-ceramide backbone [Golgi] + 0.284483 C18:0 chain [cytoplasm] + 0.368644 C24:0 chain [cytoplasm]

1446. inositol-P-ceramide transport
   inositol-P-ceramide backbone [Golgi] -> inositol-P-ceramide backbone [cytoplasm]

1447. IPC transport
   inositol-P-ceramide B' (C24) [Golgi] -> inositol-P-ceramide B' (C24) [endoplasmic reticulum]

1448. IPC transport (reversible)
   inositol-P-ceramide B' (C24) [endoplasmic reticulum] -> inositol-P-ceramide B' (C24) [Golgi]

1449. IPC synthase (PI (1-16:1, 2-16:1) ceramide-2' (C24)), EC 2.-.-.-
   ceramide-2' (C24) [Golgi] + 1-phosphatidyl-1D-myo-inositol (1-16:1, 2-16:1) [Golgi membrane] -> inositol-P-ceramide B' (C24) [Golgi] + diglyceride (1-16:1, 2-16:1) [Golgi membrane]
   Genes: KEI1 and AUR1

1450. IPC synthase (PI (1-18:0, 2-16:1) ceramide-2' (C24)), EC 2.-.-.-
   ceramide-2' (C24) [Golgi] + 1-phosphatidyl-1D-myo-inositol (1-18:0, 2-16:1) [Golgi membrane] -> inositol-P-ceramide B' (C24) [Golgi] + diglyceride (1-18:0, 2-16:1) [Golgi membrane]
   Genes: KEI1 and AUR1

1451. IPC synthase (PI (1-18:1, 2-16:1) ceramide-2' (C24)), EC 2.-.-.-
   ceramide-2' (C24) [Golgi] + 1-phosphatidyl-1D-myo-inositol (1-18:1, 2-16:1) [Golgi membrane] -> inositol-P-ceramide B' (C24) [Golgi] + diglyceride (1-18:1, 2-16:1) [Golgi membrane]
   Genes: KEI1 and AUR1

1452. IPC synthase (PI (1-16:0, 2-18:1) ceramide-2' (C24)), EC 2.-.-.-
   ceramide-2' (C24) [Golgi] + 1-phosphatidyl-1D-myo-inositol (1-16:0, 2-18:1) [Golgi membrane] -> inositol-P-ceramide B' (C24) [Golgi] + diglyceride (1-16:0, 2-18:1) [Golgi membrane]
   Genes: KEI1 and AUR1

1453. IPC synthase (PI (1-16:1, 2-18:1) ceramide-2' (C24)), EC 2.-.-.-
   ceramide-2' (C24) [Golgi] + 1-phosphatidyl-1D-myo-inositol (1-16:1, 2-18:1) [Golgi membrane] -> inositol-P-ceramide B' (C24) [Golgi] + diglyceride (1-16:1, 2-18:1) [Golgi membrane]
   Genes: KEI1 and AUR1

1454. IPC synthase (PI (1-18:0, 2-18:1) ceramide-2' (C24)), EC 2.-.-.-
   ceramide-2' (C24) [Golgi] + 1-phosphatidyl-1D-myo-inositol (1-18:0, 2-18:1) [Golgi membrane] -> inositol-P-ceramide B' (C24) [Golgi] + diglyceride (1-18:0, 2-18:1) [Golgi membrane]
   Genes: KEI1 and AUR1

1455. IPC synthase (PI (1-18:1, 2-18:1) ceramide-2' (C24)), EC 2.-.-.-
   ceramide-2' (C24) [Golgi] + 1-phosphatidyl-1D-myo-inositol (1-18:1, 2-18:1) [Golgi membrane] -> inositol-P-ceramide B' (C24) [Golgi] + diglyceride (1-18:1, 2-18:1) [Golgi membrane]
   Genes: KEI1 and AUR1

1456. ceramide-2' (C24) [Golgi] SLIME rxn
   ceramide-2' (C24) [Golgi] -> 0.668141 ceramide backbone [Golgi] + 0.284483 C18:0 chain [cytoplasm] + 0.368644 C24:0 chain [cytoplasm]

1457. ceramide transport
   ceramide backbone [Golgi] -> ceramide backbone [cytoplasm]

1458. ceramide-2' (sphinganine:n-C24:0OH) transport (reversible)
   ceramide-2' (C24) [Golgi] -> ceramide-2' (C24) [endoplasmic reticulum]

1459. ceramide-1 hydroxylase (26C) (No1)
   ceramide-1 (C26) [endoplasmic reticulum] + H+ [endoplasmic reticulum] + NADPH [endoplasmic reticulum] + oxygen [endoplasmic reticulum] + 3.0864e-07 prot_C5DDV5 [cytoplasm] -> ceramide-2' (C26) [endoplasmic reticulum] + H2O [endoplasmic reticulum] + NADP(+) [endoplasmic reticulum]
   Genes: SCS7

1460. ceramide-2' (sphinganine:n-C26:0OH) transport
   ceramide-2' (C26) [endoplasmic reticulum] -> ceramide-2' (C26) [Golgi]

1461. IPC synthase (PI (1-16:0, 2-16:1) ceramide-2' (C26)), EC 2.-.-.-
   ceramide-2' (C26) [Golgi] + 1-phosphatidyl-1D-myo-inositol (1-16:0, 2-16:1) [Golgi membrane] -> inositol-P-ceramide B' (C26) [Golgi] + diglyceride (1-16:0, 2-16:1) [Golgi membrane]
   Genes: KEI1 and AUR1

1462. inositol-P-ceramide B' (C26) [Golgi] SLIME rxn
   inositol-P-ceramide B' (C26) [Golgi] -> 0.938317 inositol-P-ceramide backbone [Golgi] + 0.284483 C18:0 chain [cytoplasm] + 0.396698 C26:0 chain [cytoplasm]

1463. IPC transport
   inositol-P-ceramide B' (C26) [Golgi] -> inositol-P-ceramide B' (C26) [endoplasmic reticulum]

1464. IPC transport (reversible)
   inositol-P-ceramide B' (C26) [endoplasmic reticulum] -> inositol-P-ceramide B' (C26) [Golgi]

1465. IPC synthase (PI (1-16:1, 2-16:1) ceramide-2' (C26)), EC 2.-.-.-
   ceramide-2' (C26) [Golgi] + 1-phosphatidyl-1D-myo-inositol (1-16:1, 2-16:1) [Golgi membrane] -> inositol-P-ceramide B' (C26) [Golgi] + diglyceride (1-16:1, 2-16:1) [Golgi membrane]
   Genes: KEI1 and AUR1

1466. IPC synthase (PI (1-18:0, 2-16:1) ceramide-2' (C26)), EC 2.-.-.-
   ceramide-2' (C26) [Golgi] + 1-phosphatidyl-1D-myo-inositol (1-18:0, 2-16:1) [Golgi membrane] -> inositol-P-ceramide B' (C26) [Golgi] + diglyceride (1-18:0, 2-16:1) [Golgi membrane]
   Genes: KEI1 and AUR1

1467. IPC synthase (PI (1-18:1, 2-16:1) ceramide-2' (C26)), EC 2.-.-.-
   ceramide-2' (C26) [Golgi] + 1-phosphatidyl-1D-myo-inositol (1-18:1, 2-16:1) [Golgi membrane] -> inositol-P-ceramide B' (C26) [Golgi] + diglyceride (1-18:1, 2-16:1) [Golgi membrane]
   Genes: KEI1 and AUR1

1468. IPC synthase (PI (1-16:0, 2-18:1) ceramide-2' (C26)), EC 2.-.-.-
   ceramide-2' (C26) [Golgi] + 1-phosphatidyl-1D-myo-inositol (1-16:0, 2-18:1) [Golgi membrane] -> inositol-P-ceramide B' (C26) [Golgi] + diglyceride (1-16:0, 2-18:1) [Golgi membrane]
   Genes: KEI1 and AUR1

1469. IPC synthase (PI (1-16:1, 2-18:1) ceramide-2' (C26)), EC 2.-.-.-
   ceramide-2' (C26) [Golgi] + 1-phosphatidyl-1D-myo-inositol (1-16:1, 2-18:1) [Golgi membrane] -> inositol-P-ceramide B' (C26) [Golgi] + diglyceride (1-16:1, 2-18:1) [Golgi membrane]
   Genes: KEI1 and AUR1

1470. IPC synthase (PI (1-18:0, 2-18:1) ceramide-2' (C26)), EC 2.-.-.-
   ceramide-2' (C26) [Golgi] + 1-phosphatidyl-1D-myo-inositol (1-18:0, 2-18:1) [Golgi membrane] -> inositol-P-ceramide B' (C26) [Golgi] + diglyceride (1-18:0, 2-18:1) [Golgi membrane]
   Genes: KEI1 and AUR1

1471. IPC synthase (PI (1-18:1, 2-18:1) ceramide-2' (C26)), EC 2.-.-.-
   ceramide-2' (C26) [Golgi] + 1-phosphatidyl-1D-myo-inositol (1-18:1, 2-18:1) [Golgi membrane] -> inositol-P-ceramide B' (C26) [Golgi] + diglyceride (1-18:1, 2-18:1) [Golgi membrane]
   Genes: KEI1 and AUR1

1472. ceramide-2' (C26) [Golgi] SLIME rxn
   ceramide-2' (C26) [Golgi] -> 0.696195 ceramide backbone [Golgi] + 0.284483 C18:0 chain [cytoplasm] + 0.396698 C26:0 chain [cytoplasm]

1473. ceramide-2' (sphinganine:n-C26:0OH) transport (reversible)
   ceramide-2' (C26) [Golgi] -> ceramide-2' (C26) [endoplasmic reticulum]

1474. ceramide-3 synthase (24C) (No1)
   ceramide-2 (C24) [endoplasmic reticulum] + H+ [endoplasmic reticulum] + NADPH [endoplasmic reticulum] + oxygen [endoplasmic reticulum] + 3.0864e-07 prot_C5DDV5 [cytoplasm] -> ceramide-3 (C24) [endoplasmic reticulum] + H2O [endoplasmic reticulum] + NADP(+) [endoplasmic reticulum]
   Genes: SCS7

1475. ceramide-3 (Phytosphingosine:n-C24:0OH) transport
   ceramide-3 (C24) [endoplasmic reticulum] -> ceramide-3 (C24) [Golgi]

1476. IPC synthase (PI (1-16:0, 2-16:1) ceramide-3 (C24)), EC 2.-.-.-
   ceramide-3 (C24) [Golgi] + 1-phosphatidyl-1D-myo-inositol (1-16:0, 2-16:1) [Golgi membrane] -> inositol-P-ceramide C (C24) [Golgi] + diglyceride (1-16:0, 2-16:1) [Golgi membrane]
   Genes: KEI1 and AUR1

1477. inositol-P-ceramide C (C24) [Golgi] SLIME rxn
   inositol-P-ceramide C (C24) [Golgi] -> 0.926263 inositol-P-ceramide backbone [Golgi] + 0.284483 C18:0 chain [cytoplasm] + 0.368644 C24:0 chain [cytoplasm]

1478. IPC transport
   inositol-P-ceramide C (C24) [Golgi] -> inositol-P-ceramide C (C24) [endoplasmic reticulum]

1479. IPC transport (reversible)
   inositol-P-ceramide C (C24) [endoplasmic reticulum] -> inositol-P-ceramide C (C24) [Golgi]

1480. IPC synthase (PI (1-16:1, 2-16:1) ceramide-3 (C24)), EC 2.-.-.-
   ceramide-3 (C24) [Golgi] + 1-phosphatidyl-1D-myo-inositol (1-16:1, 2-16:1) [Golgi membrane] -> inositol-P-ceramide C (C24) [Golgi] + diglyceride (1-16:1, 2-16:1) [Golgi membrane]
   Genes: KEI1 and AUR1